5-phospho-alpha-D-ribose 1-diphosphate biosynthesis in Halalkalibacter nanhaiisediminis

Class: Metabolic intermediate biosynthesis. Proteins placed by automatic annotation (unreviewed entries).

Sub-pathway: 5-phospho-alpha-D-ribose 1-diphosphate from D-ribose 5-phosphate (route I)
Step 1 of 1: ribose-phosphate diphosphokinase (EC 2.7.6.1). Genes: prs (IQ10_03494, A0A562Q935)
  D-ribose 5-phosphate + ATP = 5-phospho-alpha-D-ribose 1-diphosphate + AMP + H(+) [RHEA:15609]

Not placed at a step:
Member: phosphopentomutase (EC 5.4.2.7). Genes: deoB (IQ10_01306, A0A562QMQ2)
  alpha-D-ribose 1-phosphate = D-ribose 5-phosphate [RHEA:18793]
  2-deoxy-alpha-D-ribose 1-phosphate = 2-deoxy-D-ribose 5-phosphate [RHEA:27658]
